FMN biosynthesis in Falsirhodobacter algicola

Class: Cofactor biosynthesis. Proteins placed by automatic annotation (unreviewed entries).

Sub-pathway: FMN from riboflavin (ATP route)
Step 1 of 1: riboflavin kinase (EC 2.7.1.26); FAD synthase (EC 2.7.7.2). Genes: GR316_05535 (A0A8J8SLT7)
  riboflavin + ATP = FMN + ADP + H(+) [RHEA:14357]
  FMN + ATP + H(+) = FAD + diphosphate [RHEA:17237]
